Gluconeogenesis in Chitinophaga ginsengisegetis

Class: Carbohydrate biosynthesis. Proteins placed by automatic annotation (unreviewed entries).

Member: pyruvate, water dikinase (EC 2.7.9.2). Genes: SAMN05660461_1034 (A0A1T5NBY4), SAMN05660461_1191 (A0A1T5NDH9)
  pyruvate + ATP + H2O = phosphoenolpyruvate + AMP + phosphate + 2 H(+) [RHEA:11364]
Member: glucose-6-phosphate isomerase (EC 5.3.1.9). Genes: pgi (SAMN05660461_4689, A0A1T5P804)
  alpha-D-glucose 6-phosphate = beta-D-fructose 6-phosphate [RHEA:11816]
Member: triose-phosphate isomerase (EC 5.3.1.1). Genes: tpiA (SAMN05660461_6117, A0A1T5PC69)
  D-glyceraldehyde 3-phosphate = dihydroxyacetone phosphate [RHEA:18585]
Member: phosphoenolpyruvate carboxykinase (ATP) (EC 4.1.1.49). Genes: pckA (SAMN05660461_2146, A0A1T5NL31)
  oxaloacetate + ATP = phosphoenolpyruvate + ADP + CO2 [RHEA:18617]
